NADH dehydrogenase in Barnesiella viscericola DSM 18177 C46

Genome GCF_000512915.1 (Bacteroidota); 11 of 15 orthologous groups present.

- NuoB, NADH:ubiquinone oxidoreductase 20 kD subunit (chain B) or related Fe-S oxidoreductase (COG0377; EC 7.1.1.2): BARVI_RS09635 (WP_025279044.1, 194 aa)
- NuoD, NADH:ubiquinone oxidoreductase 49 kD subunit (chain D) (COG0649; EC 7.1.1.2): BARVI_RS09640 (WP_025279045.1, 540 aa)
- NuoK, NADH:ubiquinone oxidoreductase subunit 11 or 4L (chain K) (COG0713; EC 7.1.1.2): BARVI_RS09700 (WP_025279057.1, 103 aa)
- NuoA, NADH:ubiquinone oxidoreductase subunit 3 (chain A) (COG0838; EC 7.1.1.2): BARVI_RS09630 (WP_025279043.1, 116 aa)
- NuoJ, NADH:ubiquinone oxidoreductase subunit 6 (chain J) (COG0839; EC 7.1.1.2): BARVI_RS09695 (WP_025279056.1, 172 aa)
- NuoC, NADH:ubiquinone oxidoreductase 27 kD subunit (chain C) (COG0852; EC 7.1.1.2): BARVI_RS09640 (WP_025279045.1, 540 aa)
- NuoH, NADH:ubiquinone oxidoreductase subunit 1 (chain H) (COG1005; EC 7.1.1.2): BARVI_RS09645 (WP_025279046.1, 358 aa)
- NuoN, NADH:ubiquinone oxidoreductase subunit 2 (chain N) (COG1007; EC 7.1.1.2): BARVI_RS09715 (WP_025279060.1, 477 aa)
- NuoM, NADH:ubiquinone oxidoreductase subunit 4 (chain M) (COG1008; EC 7.1.1.2): BARVI_RS09710 (WP_025279059.1, 496 aa)
- NuoL, Membrane H+-translocase/NADH:ubiquinone oxidoreductase subunit 5 (chain L)/Multisubunit Na+/H+ antiporter, MnhA subunit (COG1009; EC 7.1.1.2): BARVI_RS09705 (WP_025279058.1, 635 aa)
- NuoI, Formate hydrogenlyase subunit 6/NADH:ubiquinone oxidoreductase 23 kD subunit (chain I) (COG1143; EC 7.1.1.2): BARVI_RS01585 (WP_025277540.1, 320 aa), BARVI_RS05300 (WP_025278238.1, 1187 aa), BARVI_RS09690 (WP_025279055.1, 154 aa), BARVI_RS10595 (WP_025279220.1, 498 aa), BARVI_RS13070 (WP_084546950.1, 75 aa)
Not found in this genome: NuoG (COG1034), NuoF (COG1894), NuoE (COG1905), NDUFA12 (COG3761)
